A pathway in Bos taurus.

Interactions (the order is not curated; it follows the arrows of the diagram):
1. Ca²⁺ is converted to Ca²⁺ (catalysed by Ca²⁺ channels (VGCC, SOCC, ROCC))
2. Beta agonists stimulates ADRB2
3. IL13 leads to CD38
4. CD38 -- cADPR
5. cADPR stimulates RYR1 [sarcoplasmic reticulum]
6. GNAQ stimulates PLCB1
7. GNAQ stimulates GEFs
8. PLCB1 cleaves PIP2
9. PIP2 is converted to IP3
10. PIP2 is converted to DAG
11. IP3 stimulates ITPR3 [sarcoplasmic reticulum]
12. DAG stimulates PKC
13. PKC stimulates PPP1R14A {P}
14. Ca²⁺ [sarcoplasmic reticulum] is converted to Ca²⁺ (stimulated by RYR1 [sarcoplasmic reticulum])
15. Ca²⁺ stimulates CALM1
16. Ca²⁺ [sarcoplasmic reticulum] is converted to Ca²⁺ (stimulated by ITPR3 [sarcoplasmic reticulum])
17. PPP1CB is converted to PPP1CB {P} (with PPP1R14A {P}; stimulated by (ROCK1 {P}, ROCK2))
18. MYL1 is converted to MYL1 {P} (stimulated by MYLK; inhibited by PPP1CB {P})
19. inactive (GDI1, RHOA, GDP) is converted to (GTP, RHOA) (stimulated by GEFs)
20. (GTP, RHOA) is converted to inactive (GDI1, RHOA, GDP) (catalysed by RhoGAP)
21. (GTP, RHOA) binds (ROCK1, ROCK2) + (ROCK1 {P}, ROCK2)

Genes and proteins (16): MYLK, CD38, MYL1, ROCK1, CALM1, PLCB1, ITPR3, PPP1CB, GDI1, GNAQ, ADRB2, IL13, PPP1R14A, RYR1, RHOA, ROCK2

Metabolites: Ca²⁺ (CHEBI:29108), IP3 (CHEBI:16595), PIP2 (CHEBI:18348), DAG (CHEBI:18035), cADPR (CHEBI:31445), GTP (CHEBI:37565), GDP (CHEBI:17552)

This is the pathway: Airway smooth muscle cell contraction
Bos taurus pathway, WikiPathways WP4962
This pathway was inferred from Homo sapiens pathway WP4962.gpml (WP4962_r139951) with a 91.0% conversion rate.
Classified as: bronchial smooth muscle cell; signaling pathway; allergic asthma

Signal transduction pathways involved in airway smooth muscle cell contraction. 

Based on Figure 1 from Belaia et al.00096-6/fulltext).

Diagram labels: Ca²⁺ channels; Label; sarcoplasmic reticulum; autophosphorylation; Muscle contraction; Myosin light chain phosphatase
Notes on components:
- VGCC: voltage-operated Ca²⁺ channels
- RhoGAP: Rho GTPase activating proteins
- SOCC: store-operated Ca²⁺ channels
- ROCC: receptor-operated Ca²⁺ channels
- PPP1CB {P}: Myosin light chain phosphatase
References:
- Pelaia G et al. . PMID 18579364